Galactose metabolism in Rugamonas rubra

Class: Carbohydrate metabolism. Proteins placed by automatic annotation (unreviewed entries).

Member: UDP-glucose 4-epimerase (EC 5.1.3.2). Genes: SAMN02982985_01754 (A0A1I4L0A5)
  UDP-alpha-D-glucose = UDP-alpha-D-galactose [RHEA:22168]
